A KEGG organism pathway
Organism: Acidilutibacter cellobiosedens (Prokaryotes > Bacteria > other Bacillota > Acidilutibacter)
Derived from the reference map by orthology, which does not show that the pathway is active here.

Reaction sequence 1
1. Acetyl-CoA <=> Acetyl phosphate. Acetyl-CoA + Orthophosphate <=> CoA + Acetyl phosphate (R00230, EC 2.3.1.8). Catalysed by putative phosphotransacetylase: pduL (EQM13_11130).
2. Acetyl phosphate <=> Acetate. ATP + Acetate <=> ADP + Acetyl phosphate (R00315, EC 2.7.2.1). Catalysed by acetate kinase: EQM13_08250.

Further reactions
L-Alanine <=> Pyruvate. L-Alanine + NAD+ + H2O <=> Pyruvate + Ammonia + NADH + H+ (R00396, EC 1.4.1.1). Catalysed by alanine dehydrogenase: ald (EQM13_04015).

The pathway described above: Taurine and hypotaurine metabolism - Acidilutibacter cellobiosedens
KEGG pathway spoa00430
Class: Metabolism > Metabolism of other amino acids

Modules complete in this genome
Phosphate acetyltransferase-acetate kinase pathway, acetyl-CoA => acetate (M00579)
